Tricarboxylic acid cycle in Gracilariopsis chorda

Class: Carbohydrate metabolism. Proteins placed by automatic annotation (unreviewed entries).

Sub-pathway: succinate from succinyl-CoA (ligase route)
Step 1 of 1: succinate--CoA ligase (ADP-forming) (EC 6.2.1.5). Genes: BWQ96_03332 (A0A2V3IXL3), BWQ96_02546 (A0A2V3IZW0)
  succinate + ATP + CoA = succinyl-CoA + ADP + phosphate [RHEA:17661]

Sub-pathway: fumarate from succinate (eukaryal route)
Step 1 of 1: succinate dehydrogenase (EC 1.3.5.1). Genes: sdh2 (Gchor.mt.18, V9NEP0), BWQ96_01173 (A0A2V3J3R5)
  a quinone + succinate = fumarate + a quinol [RHEA:40523]
